Organism: Burkholderia mayonis. Proteins placed by automatic annotation (unreviewed entries).

Sub-pathway: IMP from 5-formamido-1-(5-phospho-D-ribosyl)imidazole-4-carboxamide
Step 1 of 1: IMP cyclohydrolase (EC 3.5.4.10); phosphoribosylaminoimidazolecarboxamide formyltransferase (EC 2.1.2.3). Genes: purH (WS70_03260, A0A1B4FBF5)
  IMP + H2O = 5-formamido-1-(5-phospho-D-ribosyl)imidazole-4-carboxamide [RHEA:18445]
  (6R)-10-formyltetrahydrofolate + 5-amino-1-(5-phospho-beta-D-ribosyl)imidazole-4-carboxamide = 5-formamido-1-(5-phospho-D-ribosyl)imidazole-4-carboxamide + (6S)-5,6,7,8-tetrahydrofolate [RHEA:22192]

Sub-pathway: N(1)-(5-phospho-D-ribosyl)glycinamide from 5-phospho-alpha-D-ribose 1-diphosphate
Step 1 of 2: amidophosphoribosyltransferase (EC 2.4.2.14). Genes: purF (WS70_25885, A0A1B4FNC2)
  5-phospho-beta-D-ribosylamine + L-glutamate + diphosphate = 5-phospho-alpha-D-ribose 1-diphosphate + L-glutamine + H2O [RHEA:14905]
Step 2 of 2: phosphoribosylamine--glycine ligase (EC 6.3.4.13). Genes: purD (WS70_11995, A0A1B4FFL0)
  5-phospho-beta-D-ribosylamine + glycine + ATP = N(1)-(5-phospho-beta-D-ribosyl)glycinamide + ADP + phosphate + H(+) [RHEA:17453]

Sub-pathway: N(2)-formyl-N(1)-(5-phospho-D-ribosyl)glycinamide from N(1)-(5-phospho-D-ribosyl)glycinamide (10-formyl THF route)
Step 1 of 1: phosphoribosylglycinamide formyltransferase 1 (EC 2.1.2.2). Genes: purN (WS70_04580, A0A1B4FBW9)
  N(1)-(5-phospho-beta-D-ribosyl)glycinamide + (6R)-10-formyltetrahydrofolate = N(2)-formyl-N(1)-(5-phospho-beta-D-ribosyl)glycinamide + (6S)-5,6,7,8-tetrahydrofolate + H(+) [RHEA:15053]

Sub-pathway: N(2)-formyl-N(1)-(5-phospho-D-ribosyl)glycinamide from N(1)-(5-phospho-D-ribosyl)glycinamide (formate route)
Step 1 of 1: phosphoribosylglycinamide formyltransferase 2 (EC 6.3.1.21). Genes: purT (WS70_12200, A0A1B4FFK8)
  N(1)-(5-phospho-beta-D-ribosyl)glycinamide + formate + ATP = N(2)-formyl-N(1)-(5-phospho-beta-D-ribosyl)glycinamide + ADP + phosphate + H(+) [RHEA:24829]

Sub-pathway: 5-amino-1-(5-phospho-D-ribosyl)imidazole from N(2)-formyl-N(1)-(5-phospho-D-ribosyl)glycinamide
Step 1 of 2: phosphoribosylformylglycinamidine synthase (EC 6.3.5.3). Genes: purL (WS70_07425, A0A1B4FDF3)
  N(2)-formyl-N(1)-(5-phospho-beta-D-ribosyl)glycinamide + L-glutamine + ATP + H2O = 2-formamido-N(1)-(5-O-phospho-beta-D-ribosyl)acetamidine + L-glutamate + ADP + phosphate + H(+) [RHEA:17129]
Step 2 of 2: phosphoribosylformylglycinamidine cyclo-ligase (EC 6.3.3.1). Genes: purM (WS70_03620, A0A1B4FBI2)
  2-formamido-N(1)-(5-O-phospho-beta-D-ribosyl)acetamidine + ATP = 5-amino-1-(5-phospho-beta-D-ribosyl)imidazole + ADP + phosphate + H(+) [RHEA:23032]

Sub-pathway: 5-amino-1-(5-phospho-D-ribosyl)imidazole-4-carboxylate from 5-amino-1-(5-phospho-D-ribosyl)imidazole (N5-CAIR route)
Step 1 of 2: 5-(carboxyamino)imidazole ribonucleotide synthase (EC 6.3.4.18). Genes: purK (WS70_04010, A0A1B4FBT7)
  5-amino-1-(5-phospho-beta-D-ribosyl)imidazole + hydrogencarbonate + ATP = 5-carboxyamino-1-(5-phospho-D-ribosyl)imidazole + ADP + phosphate + 2 H(+) [RHEA:19317]
Step 2 of 2: 5-(carboxyamino)imidazole ribonucleotide mutase (EC 5.4.99.18). Genes: purE (WS70_04005, A0A1B4FBP6)
  5-carboxyamino-1-(5-phospho-D-ribosyl)imidazole + H(+) = 5-amino-1-(5-phospho-D-ribosyl)imidazole-4-carboxylate [RHEA:13193]

Sub-pathway: 5-amino-1-(5-phospho-D-ribosyl)imidazole-4-carboxamide from 5-amino-1-(5-phospho-D-ribosyl)imidazole-4-carboxylate
Step 1 of 2: phosphoribosylaminoimidazolesuccinocarboxamide synthase (EC 6.3.2.6). Genes: purC (WS70_04000, A0A1B4FBR3)
  5-amino-1-(5-phospho-D-ribosyl)imidazole-4-carboxylate + L-aspartate + ATP = (2S)-2-[5-amino-1-(5-phospho-beta-D-ribosyl)imidazole-4-carboxamido]succinate + ADP + phosphate + 2 H(+) [RHEA:22628]
Step 2 of 2: adenylosuccinate lyase (EC 4.3.2.2). Genes: WS70_03140 (A0A1B4FB72)
  (2S)-2-[5-amino-1-(5-phospho-beta-D-ribosyl)imidazole-4-carboxamido]succinate = 5-amino-1-(5-phospho-beta-D-ribosyl)imidazole-4-carboxamide + fumarate [RHEA:23920]
  N(6)-(1,2-dicarboxyethyl)-AMP = fumarate + AMP [RHEA:16853]

Sub-pathway: formate from 10-formyl-5,6,7,8-tetrahydrofolate
Step 1 of 1: formyltetrahydrofolate deformylase (EC 3.5.1.10). Genes: purU (WS70_14820, A0A1B4FGY4), purU (WS70_20290, A0A1B4FKL1)
  (6R)-10-formyltetrahydrofolate + H2O = (6S)-5,6,7,8-tetrahydrofolate + formate + H(+) [RHEA:19833]

Pathway: IMP biosynthesis via de novo pathway (purine metabolism) in Burkholderia mayonis.
